Organism: Amycolatopsis thailandensis. Proteins placed by automatic annotation (unreviewed entries).

Sub-pathway: fumarate from succinate (eukaryal route)
Step 1 of 1: succinate dehydrogenase (EC 1.3.5.1). Genes: CFP71_38735 (A0A229RFU3)
  a quinone + succinate = fumarate + a quinol [RHEA:40523]

Sub-pathway: (S)-malate from fumarate
Step 1 of 1: fumarate hydratase (EC 4.2.1.2). Genes: aspA (CFP71_26200, A0A229RW22)
  (S)-malate = fumarate + H2O [RHEA:12460]

Sub-pathway: isocitrate from oxaloacetate
Step 1 of 2: citrate synthase (unknown stereospecificity) (EC 2.3.3.16); citrate (Si)-synthase (EC 2.3.3.1). Genes: CFP71_11405 (A0A229SDC4), CFP71_08380 (A0A229SET2)
  oxaloacetate + acetyl-CoA + H2O = citrate + CoA + H(+) [RHEA:16845]
Step 2 of 2: aconitate hydratase (EC 4.2.1.3). Genes: acnA (CFP71_41390, A0A229RAD7)
  citrate = D-threo-isocitrate [RHEA:10336]

Sub-pathway: succinyl-CoA from 2-oxoglutarate (dehydrogenase route)
Step 1 of 1: dihydrolipoyllysine-residue succinyltransferase (EC 2.3.1.61); oxoglutarate dehydrogenase (succinyl-transferring) (EC 1.2.4.2). Genes: CFP71_06005 (A0A229SG58)
  N(6)-[(R)-dihydrolipoyl]-L-lysyl-[protein] + succinyl-CoA = N(6)-[(R)-S(8)-succinyldihydrolipoyl]-L-lysyl-[protein] + CoA [RHEA:15213]
  N(6)-[(R)-lipoyl]-L-lysyl-[protein] + 2-oxoglutarate + H(+) = N(6)-[(R)-S(8)-succinyldihydrolipoyl]-L-lysyl-[protein] + CO2 [RHEA:12188]

Not placed at a step:
Other members. Genes: CFP71_08215 (A0A229SEP8)

Pathway: tricarboxylic acid cycle (carbohydrate metabolism) in Amycolatopsis thailandensis.
